Pathway: Various types of N-glycan biosynthesis - Mangifera indica (mango)
KEGG pathway minc00513
Organism: Mangifera indica (mango) (Eukaryotes > Plants > Eudicots > Sumac family)
Genes are placed on KEGG's reference pathway by orthology. The organism may not use every step.
Class: Metabolism > Glycan biosynthesis and metabolism

[Reactions]
* (Glc)3 (GlcNAc)2 (Man)9 (PP-Dol)1 + Protein asparagine => Dolichyl diphosphate + (Glc)3 (GlcNAc)2 (Man)9 (Asn)1. Protein asparagine + G00008 <=> Dolichyl diphosphate + G00009 (R05976, EC 2.4.99.18). Catalysed by dolichyl-diphosphooligosaccharide---protein glycosyltransferase: 123195308, 123196404, 123200955, 123204134; dolichyl-diphosphooligosaccharide---protein glycosyltransferase subunit 1 (ribophorin I): 123193622, 123203126, 123226944, 123229599; dolichyl-diphosphooligosaccharide---protein glycosyltransferase subunit 2 (ribophorin II): 123216961, 123223894; dolichyl-diphosphooligosaccharide---protein glycosyltransferase subunit DAD1/OST2: 123196451, 123223145; dolichyl-diphosphooligosaccharide---protein glycosyltransferase subunit DDOST/WBP1: 123212751, 123228452; dolichyl-diphosphooligosaccharide---protein glycosyltransferase subunit MAGT1/TUSC3: 123192960; oligosaccharyltransferase complex subunit OSTC: 123194081, 123194082, 123200646; transmembrane protein 258: 123194309, 123200012; dolichyl-diphosphooligosaccharide--protein glycosyltransferase subunit KCP2: 123203360, 123207136, 123229844.
* (GlcNAc)2 (Man)9 (Asn)1 => (GlcNAc)2 (Man)8 (Asn)1. H2O + G00011 <=> D-Mannose + G10694 (R06722, EC 3.2.1.209). Catalysed by endoplasmic reticulum Man9GlcNAc2 1,2-alpha-mannosidase: 123192943, 123218754.
* (GlcNAc)2 (Man)8 (Asn)1 => (GlcNAc)2 (Man)5 (Asn)1. G10694 + 3 H2O <=> G00012 + 3 D-Mannose (R12479, EC 3.2.1.113). Catalysed by mannosyl-oligosaccharide alpha-1,2-mannosidase: 123211185, 123219117.
* (GlcNAc)2 (Man)5 (Asn)1 => (GlcNAc)3 (Man)5 (Asn)1. UDP-N-acetyl-D-glucosamine + G00012 <=> UDP + G00013 (R05983, EC 2.4.1.101). Catalysed by alpha-1,3-mannosyl-glycoprotein beta-1,2-N-acetylglucosaminyltransferase: 123226889.
* (GlcNAc)3 (Man)5 (Asn)1 => (GlcNAc)3 (Man)3 (Asn)1. G00013 + 2 H2O <=> G00014 + 2 alpha-D-Mannose (R05984, EC 3.2.1.114). Catalysed by alpha-mannosidase II: 123195543.
* (GlcNAc)3 (Man)3 (Asn)1 => (GlcNAc)4 (Man)3 (Asn)1. UDP-N-acetyl-D-glucosamine + G00014 <=> UDP + G00015 (R05985, EC 2.4.1.143). Catalysed by alpha-1,6-mannosyl-glycoprotein beta-1,2-N-acetylglucosaminyltransferase: 123224169.
* (GlcNAc)4 (Man)3 (Asn)1 => (GlcNAc)4 (Man)3 (Xyl)1 (Asn)1. UDP-D-xylose + G00015 <=> UDP + G00179 (R06016, EC 2.4.2.38). Catalysed by glycoprotein 2-beta-D-xylosyltransferase: 123202120, 123220484.
* (GlcNAc)4 (Man)3 (Xyl)1 (Asn)1 => (GlcNAc)4 (LFuc)1 (Man)3 (Xyl)1 (Asn)1. GDP-L-fucose + G00179 <=> GDP + G13056 (R09318, EC 2.4.1.214). Catalysed by glycoprotein 3-alpha-L-fucosyltransferase: 123214610.
* (GlcNAc)3 (LFuc)1 (Man)3 (Asn)1 => (GlcNAc)3 (LFuc)2 (Man)3. GDP-L-fucose + G10770 <=> GDP + G05477 (R11318, EC 2.4.1.214). Catalysed by glycoprotein 3-alpha-L-fucosyltransferase: 123214610.
* UDP-N-acetyl-D-glucosamine + N-Acetyl-D-glucosaminyldiphosphodolichol <=> UDP + N,N'-Chitobiosyldiphosphodolichol (R05970, EC 2.4.1.141). Catalysed by beta-1,4-N-acetylglucosaminyltransferase: 123198559, 123220109; beta-1,4-N-acetylglucosaminyltransferase: 123192820, 123218707.
* GDP-D-mannose + N,N'-Chitobiosyldiphosphodolichol <=> GDP + G00003 (R05972, EC 2.4.1.142). Catalysed by beta-1,4-mannosyltransferase: 123229196.
* GDP-D-mannose + G00003 <=> GDP + G00004 (R05973, EC 2.4.1.132). Catalysed by alpha-1,3/alpha-1,6-mannosyltransferase: 123195863, 123202187.
* G00005 + GDP-D-mannose <=> G10526 + GDP (R06127, EC 2.4.1.131). Catalysed by alpha-1,2-mannosyltransferase: 123193516, 123226977.
* G10526 + GDP-D-mannose <=> G00006 + GDP (R06128, EC 2.4.1.131). Catalysed by alpha-1,2-mannosyltransferase: 123193516, 123226977.
* GDP-D-mannose + G00004 <=> GDP + G00005 (R06238, EC 2.4.1.257). Catalysed by alpha-1,3/alpha-1,6-mannosyltransferase: 123195863, 123202187.
* Dolichyl phosphate D-mannose + G00006 <=> Dolichyl phosphate + G10595 (R06258, EC 2.4.1.258). Catalysed by alpha-1,3-mannosyltransferase: 123217140.
* Dolichyl phosphate D-mannose + G10596 <=> Dolichyl phosphate + G10597 (R06260, EC 2.4.1.260). Catalysed by alpha-1,6-mannosyltransferase: 123215301.
* Dolichyl phosphate D-mannose + G10597 <=> Dolichyl phosphate + G00007 (R06261, EC 2.4.1.261). Catalysed by alpha-1,2-mannosyltransferase: 123209377.

[Interactions and regulation (reference wiring, genes placed by orthology)]
* 123192943 [MAN1B]/123218754 [MAN1B] is linked to 123211185 [MAN1A_C]/123219117 [MAN1A_C] (relation type not given).
* 123211185 [MAN1A_C]/123219117 [MAN1A_C] is linked to 123226889 [MGAT1] (relation type not given).
* 123226889 [MGAT1] is linked to 123195543 [MAN2] (relation type not given).
* 123195543 [MAN2] is linked to 123224169 [MGAT2] (relation type not given).
* 123224169 [MGAT2] is linked to 123202120 [XYLT]/123220484 [XYLT] (relation type not given).
* 123202120 [XYLT]/123220484 [XYLT] is linked to 123214610 [glycoprotein 3-alpha-L-fucosyltransferase] (relation type not given).
* 123214610 [glycoprotein 3-alpha-L-fucosyltransferase] is linked to 123197416 [GALT1]/123217216 [GALT1] and 123196933 [HEXA_B] group (123196933 [HEXA_B], 123218114 [HEXA_B], 123218216 [HEXA_B], 123218230 [HEXA_B], 123220851 [HEXA_B], 123227415 [HEXA_B], 123227874 [HEXA_B]) (relation type not given).
* 123197416 [GALT1]/123217216 [GALT1] is linked to 123228552 [FUT13] (relation type not given).
* 123228552 [FUT13] is linked to 123196933 [HEXA_B] group (relation type not given).

[Other genes on the map]
* 123196933: beta-hexosaminidase 2-like isoform X1 [K12373; EC 3.2.1.52]
* 123197416: beta-1,3-galactosyltransferase [K14413; EC 2.4.1.-]
* 123217216: beta-1,3-galactosyltransferase [K14413; EC 2.4.1.-]
* 123218114: beta-hexosaminidase 3-like [K12373; EC 3.2.1.52]
* 123218216: beta-hexosaminidase 3-like [K12373; EC 3.2.1.52]
* 123218230: beta-hexosaminidase 3-like [K12373; EC 3.2.1.52]
* 123220851: beta-hexosaminidase 2-like [K12373; EC 3.2.1.52]
* 123227415: beta-hexosaminidase 3-like [K12373; EC 3.2.1.52]
* 123227874: beta-hexosaminidase 1 [K12373; EC 3.2.1.52]
* 123228552: alpha-(1,4)-fucosyltransferase-like [K14412; EC 2.4.1.65]

[Compounds on the reference map, across all species]
(GlcNAc)2 (Man)9 (Asn)1; (GlcNAc)2 (Man)5 (Asn)1; (GlcNAc)3 (Man)5 (Asn)1; (GlcNAc)3 (Man)3 (Asn)1; (GlcNAc)4 (Man)3 (Asn)1; Core fucose; (Gal)2 (GlcNAc)4 (LFuc)1 (Man)3 (Asn)1; (GlcNAc)4 (Man)3 (Xyl)1 (Asn)1; (GlcNAc)2 (Man)9 (Asn)1; (GlcNAc)3 (LFuc)2 (Man)3; (GlcNAc)2 (LFuc)1 (Man)3 (Xyl)1 (Asn)1; (GlcNAc)2 (Man)8 (Asn)1; (Gal)2 (GlcNAc)4 (LFuc)1 (Man)3 (Neu5Ac)2 (Asn)1; (GlcNAc)3 (LFuc)1 (Man)3 (Asn)1; (GlcNAc)2 (Man)10 (Asn)1; (GlcNAc)2 (LFuc)2 (Man)3 (Asn)1; (GalNAc)2 (GlcNAc)4 (LFuc)1 (Man)3 (Asn)1; (GlcNAc)2 (Man)13 (Asn)1; (GalNAc)2 (GlcNAc)4 (LFuc)1 (Man)3 (S)2 (Asn)1; (Gal)2 (GlcNAc)4 (LFuc)3 (Man)3 (Xyl)1 (Asn)1; (GlcNAc)2 (Man)15 (Asn)1; (GlcNAc)2 (Man)15 (Asn)1; (GlcNAc)2 (Man)19 (Asn)1; (GlcNAc)2 (Man)23 (Asn)1; (GlcNAc)2 (Man)24 (P)1 (Asn)1; (GlcNAc)2 (Man)31 (P)1 (Asn)1; (Gal)2 (GlcNAc)4 (LFuc)1 (Man)3 (Xyl)1 (Asn)1; (GlcNAc)4 (LFuc)1 (Man)3 (Xyl)1 (Asn)1; (Gal)1 (GlcNAc)3 (LFuc)1 (Man)3 (Asn)1; (Gal)1 (GlcNAc)2 (LFuc)1 (Man)3 (Asn)1; (Gal)1 (GlcNAc)2 (LFuc)2 (Man)3 (Asn)1

[Modules complete in this genome]
* N-glycosylation by oligosaccharyltransferase (M00072)

[Related pathways]
* N-Glycan biosynthesis
